One subsystem of EMBL GEMs Lactobacillus secaliphilus DSM 17896, a genome-scale metabolic model of Lactobacillus secaliphilus DSM 17896: 5 reactions and 6 genes.
The model file names no subsystems; reactions are grouped by the subsystem or pathway that their identifiers have in BiGG, VMH, KEGG or MetaCyc, so a group may be only a fragment of its pathway.

1. CTP synthase (glutamine), EC 6.3.4.2
   ATP + L-Glutamine + H2O + UTP => ADP + CTP + L-Glutamate + 2 H+ + Phosphate  (cytosol)
   Genes: WP_057739990.1

2. IMP dehydrogenase, EC 1.1.1.205
   H2O + IMP + Nicotinamide adenine dinucleotide => H+ + Nicotinamide adenine dinucleotide - reduced + Xanthosine 5'-phosphate  (cytosol)
   Genes: WP_057741874.1 or WP_057742328.1

3. GMP synthase, EC 6.3.5.2
   ATP + Ammonium + Xanthosine 5'-phosphate => AMP + GMP + 2 H+ + Diphosphate  (cytosol)
   Genes: WP_057741602.1

4. Guanylate kinase  GMPdATP, EC 2.7.4.8
   DATP + GMP <=> DADP + GDP  (cytosol)
   Genes: WP_057740500.1

5. GMP synthase, EC 6.3.5.2
   ATP + L-Glutamine + H2O + Xanthosine 5'-phosphate => AMP + L-Glutamate + GMP + 2 H+ + Diphosphate  (cytosol)
   Genes: WP_057741602.1 or WP_057741646.1

Genes: WP_057739990.1, WP_057740500.1, WP_057741602.1, WP_057741646.1, WP_057741874.1, WP_057742328.1

Subsystem: Purine and Pyrimidine Biosynthesis